Organism: Paenibacillus piri. Proteins placed by automatic annotation (unreviewed entries).

Sub-pathway: (S)-dihydroorotate from bicarbonate
Step 1 of 3: carbamoyl-phosphate synthase (glutamine-hydrolyzing) (EC 6.3.5.5); glutaminase (EC 3.5.1.2). Genes: carA (E1757_33700, A0A4R5KAE7), carA (E1757_16360, A0A4R5KPM0)
  hydrogencarbonate + L-glutamine + 2 ATP + H2O = carbamoyl phosphate + L-glutamate + 2 ADP + phosphate + 2 H(+) [RHEA:18633]
  L-glutamine + H2O = L-glutamate + NH4(+) [RHEA:15889]
Step 1 of 3: carbamoyl-phosphate synthase (glutamine-hydrolyzing) (EC 6.3.5.5); carbamoyl-phosphate synthase (ammonia) (EC 6.3.4.16). Genes: carB (E1757_33695, A0A4R5KAS3), carB (E1757_16355, A0A4R5KMB2)
  hydrogencarbonate + L-glutamine + 2 ATP + H2O = carbamoyl phosphate + L-glutamate + 2 ADP + phosphate + 2 H(+) [RHEA:18633]
  hydrogencarbonate + NH4(+) + 2 ATP = carbamoyl phosphate + 2 ADP + phosphate + 2 H(+) [RHEA:18029]
Step 2 of 3: aspartate carbamoyltransferase (EC 2.1.3.2). Genes: pyrB (E1757_16370, A0A4R5KM43)
  carbamoyl phosphate + L-aspartate = N-carbamoyl-L-aspartate + phosphate + H(+) [RHEA:20013]
Step 3 of 3: dihydroorotase (EC 3.5.2.3). Genes: pyrC (E1757_16365, A0A4R5KP10)
  (S)-dihydroorotate + H2O = N-carbamoyl-L-aspartate + H(+) [RHEA:24296]

Sub-pathway: orotate from (S)-dihydroorotate (quinone route)
Step 1 of 1: dihydroorotate dehydrogenase (quinone) (EC 1.3.5.2); dihydroorotate dehydrogenase (NAD(+)) (EC 1.3.1.14). Genes: pyrD (E1757_19320, A0A4R5KK97)
  (S)-dihydroorotate + a quinone = orotate + a quinol [RHEA:30187]
  (S)-dihydroorotate + NAD(+) = orotate + NADH + H(+) [RHEA:13513]

Sub-pathway: UMP from orotate
Step 1 of 2: orotate phosphoribosyltransferase (EC 2.4.2.10). Genes: pyrE (E1757_11525, A0A4R5KRA0), pyrE (E1757_16345, A0A4V2ZTD0)
  orotidine 5'-phosphate + diphosphate = orotate + 5-phospho-alpha-D-ribose 1-diphosphate [RHEA:10380]
Step 2 of 2: orotidine-5'-phosphate decarboxylase (EC 4.1.1.23). Genes: pyrF (E1757_16350, A0A4R5KNY0)
  orotidine 5'-phosphate + H(+) = UMP + CO2 [RHEA:11596]

Pathway: UMP biosynthesis via de novo pathway (pyrimidine metabolism) in Paenibacillus piri.
